# Lysine degradation - Thermogutta terrifontis
KEGG pathway ttf00310
Organism: Thermogutta terrifontis (Prokaryotes > Bacteria > Planctomycetota > Thermogutta)
The steps and any description are KEGG's general ones. This genome's genes are matched to them by orthology.
Class: Metabolism > Amino acid metabolism

Reactions
* Crotonoyl-CoA => (S)-3-Hydroxybutanoyl-CoA. (S)-3-Hydroxybutanoyl-CoA <=> Crotonoyl-CoA + H2O (R03026, EC 4.2.1.17). Catalysed by 3-hydroxyacyl-CoA dehydrogenase / enoyl-CoA hydratase / 3-hydroxybutyryl-CoA epimerase: THTE_3079.
* (S)-3-Hydroxybutanoyl-CoA <=> Acetoacetyl-CoA. (S)-3-Hydroxybutanoyl-CoA + NAD+ <=> Acetoacetyl-CoA + NADH + H+ (R01975, EC 1.1.1.35). Catalysed by 3-hydroxyacyl-CoA dehydrogenase / enoyl-CoA hydratase / 3-hydroxybutyryl-CoA epimerase: THTE_3079.
* Enzyme N6-(dihydrolipoyl)lysine => Enzyme N6-(lipoyl)lysine. Enzyme N6-(dihydrolipoyl)lysine + NAD+ <=> Enzyme N6-(lipoyl)lysine + NADH + H+ (R07618, EC 1.8.1.4). Catalysed by dihydrolipoyl dehydrogenase: THTE_2676.
* L-Lysine <=> (3S)-3,6-Diaminohexanoate (R00461, EC 5.4.3.2). Catalysed by lysine 2,3-aminomutase: THTE_0350.
